Biotin biosynthesis in Flavobacterium piscinae

Class: Cofactor biosynthesis. Proteins placed by automatic annotation (unreviewed entries).

Sub-pathway: 7,8-diaminononanoate from 8-amino-7-oxononanoate (SAM route)
Step 1 of 1: adenosylmethionine--8-amino-7-oxononanoate transaminase (EC 2.6.1.62). Genes: bioA (EQG68_00125, A0A4Q1KYL5)
  (8S)-8-amino-7-oxononanoate + S-adenosyl-L-methionine = S-adenosyl-4-methylsulfanyl-2-oxobutanoate + (7R,8S)-7,8-diammoniononanoate [RHEA:16861]

Sub-pathway: biotin from 7,8-diaminononanoate
Step 1 of 2: dethiobiotin synthase (EC 6.3.3.3). Genes: bioD (EQG68_00120, A0A4V1N5E0)
  (7R,8S)-7,8-diammoniononanoate + CO2 + ATP = (4R,5S)-dethiobiotin + ADP + phosphate + 3 H(+) [RHEA:15805]
  (7R,8S)-8-amino-7-(carboxyamino)nonanoate + ATP = (4R,5S)-dethiobiotin + ADP + phosphate + H(+) [RHEA:63684]
Step 2 of 2: biotin synthase (EC 2.8.1.6). Genes: bioB (EQG68_00160, A0A4Q1KYG0)
  (4R,5S)-dethiobiotin + (sulfur carrier)-SH + 2 reduced [2Fe-2S]-[ferredoxin] + 2 S-adenosyl-L-methionine = (sulfur carrier)-H + biotin + 2 5'-deoxyadenosine + 2 L-methionine + 2 oxidized [2Fe-2S]-[ferredoxin] [RHEA:22060]
